One subsystem of AGORA2 Veillonella atypica ACS 134 V Col7a, a genome-scale metabolic model of Veillonella atypica ACS 134 V Col7a, version 2.01: 14 reactions and 20 genes.

1. Phosphoacetylglucosamine Mutase, EC 5.4.2.3
   N-acetyl-D-glucosamine 6-phosphate(2-) <=> N-Acetyl-D-glucosamine 1-phosphate  (cytosol)
   Genes: WP_005378935.1 or HMPREF9684_RS06645

2. UDP-N-Acetylglucosamine Diphosphorylase, EC 2.7.7.23
   N-Acetyl-D-glucosamine 1-phosphate + H+ + UTP => Diphosphate + UDP-N-acetyl-alpha-D-glucosamine(2-)  (cytosol)
   Genes: 866778.4.1126_5_4.peg

3. UDP-N-acetylglucosamine 2-epimerase, EC 5.1.3.14
   UDP-N-acetyl-alpha-D-glucosamine(2-) <=> UDP-N-acetyl-D-mannosamine  (cytosol)
   Genes: HMPREF9684_RS02045 or HMPREF9684_RS08565

4. beta-1,4-N-acetylmannosaminyltransferase, EC 2.4.1.187
   UDP-N-acetyl-D-mannosamine + Undecaprenyl diphospho N-acetyl-glucosamine <=> N-Acetyl-beta-D-mannosaminyl-1,4-N-acetyl-D- glucosaminyldiphosphoundecaprenol + H+ + UDP  (cytosol)
   Genes: O3598_RS00410 [WP_005376335.1] or HMPREF9684_RS00125

5. UDP-N-acetyl-D-glucosamine 2-epimerase (Hydrolysis), EC 3.2.1.183, 5.1.3.14, 5.1.3.7
   H2O + UDP-N-acetyl-alpha-D-glucosamine(2-) <=> N-acetyl-D-mannosamine + H+ + UDP  (cytosol)
   Genes: HMPREF9684_RS08565 or HMPREF9684_RS02045

6. N-acetylneuraminate synthase, EC 2.5.1.56, 4.1.3.19
   N-acetyl-D-mannosamine + H2O + Phosphoenolpyruvate => N-acetylneuraminate + phosphate  (cytosol)
   Genes: HMPREF9684_RS02040 or WP_005379087.1

7. CMP Sialic Acid Synthase, EC 2.7.7.43
   N-acetylneuraminate + CTP => CMP-N-acetyl-beta-neuraminate(2-) + Diphosphate  (cytosol)
   Genes: HMPREF9684_RS02050

8. UDP-N-Acetylglucosamine 4-Epimerase, EC 5.1.3.7
   UDP-N-acetyl-alpha-D-glucosamine(2-) <=> UDP-N-acetyl-D-galactosamine(2-)  (cytosol)
   Genes: WP_005381055.1 or HMPREF9684_RS06075 or HMPREF9684_RS06060

9. UDP-N-acetylglucosamine acyltransferase, EC 2.3.1.129
   (R)-3-Hydroxytetradecanoyl-[acyl-carrier protein] + UDP-N-acetyl-alpha-D-glucosamine(2-) <=> acyl carrier protein + UDP-3-O-(3-hydroxytetradecanoyl)-N-acetylglucosamine  (cytosol)
   Genes: WP_038125250.1 or HMPREF9684_RS09390

10. UDP-N-acetylglucosamine 1-carboxyvinyltransferase (EC 2.5.1.7)
   Phosphoenolpyruvate + UDP-N-acetyl-alpha-D-glucosamine(2-) <=> phosphate + UDP-N-acetyl-3-O-(1-carboxyvinyl)-D-glucosamine  (cytosol)
   Genes: HMPREF9684_RS09480 or WP_005376642.1

11. N-Acetylneuraminate 9-Phosphate Pyruvate-Lyase (Pyruvate-Phosphorylating), EC 2.5.1.57
   N-acetyl-D-mannosamine 6-phosphate(2-) + H2O + Phosphoenolpyruvate => N-Acetylneuraminate 9-phosphate + phosphate  (cytosol)
   Genes: WP_005379087.1

12. Hexosaminidase, EC 3.2.1.52
   N,N-diacetylchitobiose + H2O <=> 2 N-acetyl-D-glucosamine  (cytosol)
   Genes: HMPREF9684_RS00040 or HMPREF9684_RS07375

13. UDPglucosamine 4-epimerase
   UDP-glucosamine <=> UDP-galactosamine  (cytosol)
   Genes: HMPREF9684_RS06060 or WP_005381055.1 or HMPREF9684_RS06075

14. Glutamine-Fructose-6-Phosphate Transaminase, EC 2.6.1.16
   D-Fructose 6-phosphate + L-glutamine => D-Glucosamine 6-phosphate + L-glutamate  (cytosol)
   Genes: 866778.4.279.peg

Subsystem: Aminosugar metabolism